Vesicle trafficking > exocytic trafficking > exocytosis regulation > regulatory protein (NERD1)
Marchantia polymorpha, MapMan bin assignment (MapMan store resource 538)

Identifier: 22.4.2.3
Parent bin: Vesicle trafficking > exocytic trafficking > exocytosis regulation

Genes assigned to this bin (1):
- mapoly0159s0016
